# Streptomycin biosynthesis - Ectothiorhodospira haloalkaliphila
KEGG pathway hhc00521
Organism: Ectothiorhodospira haloalkaliphila (Prokaryotes > Bacteria > other Gammaproteobacteria > Ectothiorhodospira)
Genes are placed on KEGG's reference pathway by orthology. The organism may not use every step.
Only part of this genome's gene assignments is listed here.
Class: Metabolism > Biosynthesis of other secondary metabolites

dTDP-L-Rha biosynthesis, Glc-1P => dTDP-L-Rha (module M00793, complete in this genome)
(1) D-Glucose 1-phosphate => dTDP-glucose. dTTP + D-Glucose 1-phosphate <=> Diphosphate + dTDP-glucose (R02328, EC 2.7.7.24). Catalysed by glucose-1-phosphate thymidylyltransferase: M911_07740, M911_12000.
(2) dTDP-glucose => dTDP-4-oxo-6-deoxy-D-glucose. dTDP-glucose <=> dTDP-4-oxo-6-deoxy-D-glucose + H2O (R06513, EC 4.2.1.46). Catalysed by dTDP-glucose 4,6-dehydratase: M911_07745, M911_12010.
(3) dTDP-4-oxo-6-deoxy-D-glucose <=> dTDP-4-dehydro-beta-L-rhamnose (R06514, EC 5.1.3.13). Catalysed by dTDP-4-dehydrorhamnose 3,5-epimerase: M911_07735, M911_12005.
(4) dTDP-4-dehydro-beta-L-rhamnose => dTDP-L-rhamnose. dTDP-L-rhamnose + NADP+ <=> dTDP-4-dehydro-beta-L-rhamnose + NADPH + H+ (R02777, EC 1.1.1.133). Catalysed by dTDP-4-dehydrorhamnose reductase: M911_12060.

Further reactions
- D-Glucose 1-phosphate <=> D-Glucose 6-phosphate (R08639, EC 5.4.2.2). Catalysed by phosphoglucomutase: M911_10680; phosphomannomutase / phosphoglucomutase: M911_00625.
- 1D-myo-Inositol 3-phosphate => myo-Inositol. 1D-myo-Inositol 3-phosphate + H2O <=> myo-Inositol + Orthophosphate (R01187, EC 3.1.3.25). Catalysed by myo-inositol-1(or 4)-monophosphatase: M911_10830.
- D-Glucose => D-Glucose 6-phosphate. ATP + D-Glucose <=> ADP + D-Glucose 6-phosphate (R00299, EC 2.7.1.2). Catalysed by glucokinase: M911_03300.

Modules complete in this genome
- dTDP-L-Rha biosynthesis, Glc-1P => dTDP-L-Rha (M00793)
